Organism: Skermanella pratensis W17, genome GCF_008843145.1 (Alphaproteobacteria); 4 of 4 orthologous groups of one pathway present.

- ProB, Glutamate 5-kinase (COG0263; EC 2.7.2.11): DPR14_RS21140 (WP_158046905.1, 393 aa)
  L-glutamate + ATP = L-glutamyl 5-phosphate + ADP
- ProA, Gamma-glutamyl phosphate reductase (COG0014; EC 1.2.1.41): DPR14_RS21150 (WP_158048280.1, 412 aa)
  L-glutamate 5-semialdehyde + phosphate + NADP(+) = L-glutamyl 5-phosphate + NADPH + H(+)
- ProC, Pyrroline-5-carboxylate reductase (COG0345; EC 1.5.1.2): DPR14_RS04065 (WP_158044029.1, 271 aa)
  (1) L-proline + NAD(+) = (S)-1-pyrroline-5-carboxylate + NADH + 2 H(+). (2) L-proline + NADP(+) = (S)-1-pyrroline-5-carboxylate + NADPH + 2 H(+)
- OCDMu, Ornithine cyclodeaminase (COG2423; EC 4.3.1.12): DPR14_RS20140 (WP_158046747.1, 311 aa)
  L-ornithine = L-proline + NH4(+)

Pathway or system: Proline biosynthesis.
